One subsystem of AGORA2 Bordetella hinzii F582, a genome-scale metabolic model of Bordetella hinzii F582, version 2.01: 7 reactions and 10 genes.

- Acetyl-CoA + L-glutamate -> N-acetyl-L-glutamate(2-) + Coenzyme A + proton in the cytosol. N-acetylglutamate synthase (EC 2.3.1.1), encoded by Bordetella_hinzii_F582__.RAST.CDS.2984 or Bordetella_hinzii_F582__.RAST.CDS.4127.
- N(2)-acetyl-L-ornithine + Water <-> Acetate + Ornithine in the cytosol. Acetylornithine deacetylase, reversible (EC 3.5.1.14, 3.5.1.16), encoded by Bordetella_hinzii_F582__.RAST.CDS.3298 or Bordetella_hinzii_F582__.RAST.CDS.1145 or Bordetella_hinzii_F582__.RAST.CDS.2387.
- Carbamoyl phosphate + Ornithine <-> L-citrulline + proton + hydrogenphosphate in the cytosol. ornithine carbamoyltransferase (EC 2.1.3.3), encoded by Bordetella_hinzii_F582__.RAST.CDS.2839.
- proton + Ornithine -> Carbon dioxide + Putrescine in the cytosol. Ornithine Decarboxylase (EC 4.1.1.17), encoded by Bordetella_hinzii_F582__.RAST.CDS.683.
- 2-acetamido-5-oxopentanoate + Nicotinamide adenine dinucleotide phosphate + hydrogenphosphate <-> N-acetyl-L-gamma-glutamyl phosphate(3-) + proton + Nicotinamide adenine dinucleotide phosphate - reduced in the cytosol. N-acetyl-g-glutamyl-phosphate reductase (EC 1.2.1.38), encoded by Bordetella_hinzii_F582__.RAST.CDS.3577 or Bordetella_hinzii_F582__.RAST.CDS.4045.
- L-arginine + Water -> Ornithine + Urea in the cytosol. Arginase (EC 3.5.3.1), encoded by Bordetella_hinzii_F582__.RAST.CDS.668.
- L-Glutamate 5-semialdehyde -> 1-Pyrroline-5-carboxylate + Water + proton in the cytosol. L-Glutamate 5-Semialdehyde Dehydratase (Spontaneous), no gene assigned.

Subsystem: Urea cycle